One subsystem of Gut microbiome atlas model msp_0397, a genome-scale metabolic model of unclassified Lachnospiraceae (metagenomic species pangenome msp_0397): 10 reactions.
The model file names no subsystems; reactions are grouped by the subsystem or pathway that their identifiers have in BiGG, VMH, KEGG or MetaCyc, so a group may be only a fragment of its pathway.

1. ATP:D-ribose 5-phosphotransferase, EC 2.7.1.15
   ATP + D-Ribose -> ADP + ribose-5-phosphate  (cytosol)

2. ATP:D-ribose-5-phosphate pyrophosphotransferase, EC 2.7.6.1
   ATP + ribose-5-phosphate -> AMP + PRPP  (cytosol)

3. D-Ribose-5-phosphate ketol-isomerase, EC 5.3.1.6
   ribose-5-phosphate <-> D-Ribulose5-phosphate  (cytosol)

4. D-Ribulose-5-phosphate 3-epimerase, EC 5.1.3.1
   D-Ribulose5-phosphate <-> D-Xylulose5-phosphate  (cytosol)

5. D-arabino-3-Hexulose 6-phosphate formaldehyde-lyase, EC 4.1.2.-
   Formaldehyde + D-Ribulose5-phosphate -> D-arabino-6-Phospho-hex-3-ulose  (cytosol)

6. D-Ribose 1,5-phosphomutase, EC 5.4.2.2, 5.4.2.7
   Ribose 1-phosphate <-> ribose-5-phosphate  (cytosol)

7. ATP:2-dehydro-3-deoxy-D-gluconate 6-phosphotransferase, EC 2.7.1.45
   ATP + 2-keto-3-deoxygluconate -> ADP + 2-Keto-3-deoxy-6-phosphogluconate  (cytosol)

8. 2-dehydro-3-deoxy-D-gluconate-6-phosphate, EC 4.1.2.14
   2-Keto-3-deoxy-6-phosphogluconate <-> Pyruvate + Glyceraldehyde3-phosphate  (cytosol)

9. Sedoheptulose-7-phosphate:D-glyceraldehyde-3-phosphate, EC 2.2.1.1
   Glyceraldehyde3-phosphate + Sedoheptulose7-phosphate -> ribose-5-phosphate + D-Xylulose5-phosphate  (cytosol)

10. 6-Phospho-D-glucono-1,5-lactone lactonohydrolase, EC 3.1.1.31
   H2O + 6-phospho-D-glucono-1-5-lactone -> H+ + 6-Phospho-D-gluconate  (cytosol)

Subsystem: Pentose phosphate pathway